Organism: Oceanisphaera psychrotolerans. Proteins placed by automatic annotation (unreviewed entries).

Sub-pathway: heme O from protoheme
Step 1 of 1: heme o synthase (EC 2.5.1.141). Genes: cyoE (BFR47_05475, A0A1J4Q9P6), cyoE (BFR47_14460, A0A1J4QGQ2)
  heme b + (2E,6E)-farnesyl diphosphate + H2O = Fe(II)-heme o + diphosphate [RHEA:28070]

Pathway: heme O biosynthesis (porphyrin-containing compound metabolism) in Oceanisphaera psychrotolerans.
